# Clostridium beijerinckii BAS/B3/I/124

Carbohydrate-active enzymes of this genome, by CAZy family (locus or protein name [GenBank protein]).
Taxonomy ID: 1520
Lineage: cellular organisms; Bacteria; Bacillati; Bacillota; Clostridia; Eubacteriales; Clostridiaceae; Clostridium
Glycoside Hydrolases (GH) in 96 proteins; GlycosylTransferases (GT) in 60 proteins; Carbohydrate Esterases (CE) in 12 proteins; Carbohydrate-Binding Modules (CBM) in 15 proteins

GH1 (11): CLBIJ_34850 (Bglh_3) [AQS06042.1]; CLBIJ_49780 (Bglh_5) [AQS07528.1]; CLBIJ_30140 (Bglh_2) [AQS05581.1]; CLBIJ_06950 (Bglh_1) [AQS03287.1]; CLBIJ_42530 (Bgla_2) [AQS06803.1]; CLBIJ_51500 (Bglc_3) [AQS07700.1]; CLBIJ_15560 (Bglc_1) [AQS04138.1]; CLBIJ_48310 (Bglh_4) [AQS07381.1]; CLBIJ_40520 (Gmud_1) [AQS06605.1]; CLBIJ_49520 (Bglc_2) [AQS07502.1]; CLBIJ_48720 (Gmud_2) [AQS07422.1]
GH2 (2): CLBIJ_12970 (CbgA) [AQS03882.1]; CLBIJ_07360 (LacZ) [AQS03328.1]
GH3 (6): CLBIJ_42980 (Bglb_3) [AQS06848.1]; CLBIJ_40050 (Bglb_2) [AQS06558.1]; CLBIJ_40110 (BglX) [AQS06564.1]; CLBIJ_15770 (Bglb_1) [AQS04159.1]; CLBIJ_49840 (Xyl3a_1) [AQS07534.1]; CLBIJ_53140 (Xyl3a_2) [AQS07844.1]
GH4 (8): CLBIJ_51220 (Malh_2) [AQS07672.1]; CLBIJ_50140 (Malh_1) [AQS07564.1]; CLBIJ_28240 (Lich_1) [AQS05391.1]; CLBIJ_51610 (Lich_4) [AQS07711.1]; CLBIJ_43130 (Lich_2) [AQS06863.1]; CLBIJ_49800 (Lich_3) [AQS07530.1]; CLBIJ_53390 (Malh_3) [AQS07868.1]; CLBIJ_46640 (MelA) [AQS07214.1]
GH11 (1): CLBIJ_32290 (XynA) [AQS05787.1]
GH13 (4): CLBIJ_07560 (Mall_1) [AQS03348.1]; CLBIJ_24880 (TreA) [AQS05057.1]; CLBIJ_15170 (Mall_2) [AQS04102.1]; CLBIJ_44160 (NplT) [AQS06966.1]
GH13+CBM25+CBM25 (1): CLBIJ_06810 (AmyE) [AQS03274.1]
GH16+CBM12 (1): CLBIJ_30100 (Bgla_1) [AQS05577.1]
GH18 (1): CLBIJ_35660 (Chia1_2) (fragment) [AQS06123.1]
GH18+CBM12 (1): CLBIJ_30090 [AQS05576.1]
GH18+CBM5+CBM5 (1): CLBIJ_30120 (Chia1_1) [AQS05579.1]
GH19 (1): CLBIJ_35830 [AQS06140.1]
GH23 (4): CLBIJ_38450 [AQS06398.1]; CLBIJ_49750 (Toxa_4) [AQS07525.1]; CLBIJ_08260 (SlT) [AQS03414.1]; CLBIJ_03580 (MltD) [AQS02977.1]
GH25 (10): CLBIJ_11310 (Lyta_2) (fragment) [AQS03716.1]; CLBIJ_11300 (Lyc_2) (fragment) [AQS03715.1]; CLBIJ_06170 (Acm_1) [AQS03210.1]; CLBIJ_24400 (Acm_2) [AQS05010.1]; CLBIJ_49740 (Lyc_7) [AQS07524.1]; CLBIJ_34810 (Lyc_5) [AQS06038.1]; CLBIJ_39620 (Lyc_6) [AQS06515.1]; CLBIJ_22310 (Lyc_3) [AQS04801.1]; CLBIJ_09530 (Lyc_1) [AQS03538.1]; CLBIJ_26560 (Lyc_4) [AQS05225.1]
GH30 (1): CLBIJ_49850 [AQS07535.1]
GH31 (7): CLBIJ_49620 [AQS07512.1]; CLBIJ_29960 [AQS05563.1]; CLBIJ_30700 [AQS05637.1]; CLBIJ_49640 [AQS07514.1]; CLBIJ_15160 [AQS04101.1]; CLBIJ_07950 (YicI) [AQS03383.1]; CLBIJ_38930 [AQS06446.1]
GH32 (3): CLBIJ_53300 (Scrb_2) [AQS07859.1]; CLBIJ_40130 (Scrb_1) [AQS06566.1]; CLBIJ_41420 (SacA) [AQS06695.1]
GH32+CBM66+CBM66 (1): CLBIJ_41350 (Frua_5) [AQS06688.1]
GH36 (2): CLBIJ_47490 (Rafa_1) [AQS07299.1]; CLBIJ_47500 (Rafa_2) [AQS07300.1]
GH38 (1): CLBIJ_39950 (MngB) [AQS06548.1]
GH42 (1): CLBIJ_12930 (GanA) [AQS03878.1]
GH43 (1): CLBIJ_53130 (XsA) [AQS07843.1]
GH43+CBM91 (2): CLBIJ_44060 (Xynb_1) [AQS06956.1]; CLBIJ_53120 (Xynb_2) [AQS07842.1]
GH46 (1): CLBIJ_09700 (CsN) [AQS03555.1]
GH51 (2): CLBIJ_07420 (Abf2) [AQS03334.1]; CLBIJ_25330 [AQS05102.1]
GH67 (1): CLBIJ_07200 (Agua_1) [AQS03312.1]
GH73 (1): CLBIJ_13250 (LytG) [AQS03910.1]
GH77 (2): CLBIJ_08870 (Malq_2) [AQS03474.1]; CLBIJ_02670 (Malq_1) [AQS02888.1]
GH113 (2): CLBIJ_03880 [AQS02994.1]; CLBIJ_37610 [AQS06314.1]
GH127 (1): CLBIJ_25360 (Hypba1) [AQS05105.1]
GH170 (2): CLBIJ_19870 [AQS04565.1]; CLBIJ_28200 [AQS05387.1]
GH190 (2): CLBIJ_34500 [AQS06007.1]; CLBIJ_00460 (PrtP) [AQS02687.1]
GHnc (2): CLBIJ_50080 (Lytb_4) [AQS07558.1]; CLBIJ_50090 (Toxb_1) [AQS07559.1]
GT1 (8): CLBIJ_50460 (fragment) [AQS07596.1]; CLBIJ_34030 (Oled_2) [AQS05960.1]; CLBIJ_17650 (Oled_1) [AQS04346.1]; CLBIJ_50470 (fragment) [AQS07597.1]; CLBIJ_16070 [AQS04188.1]; CLBIJ_24570 [AQS05027.1]; CLBIJ_24500 [AQS05020.1]; CLBIJ_37780 [AQS06331.1]
GT2 (20): CLBIJ_27890 (HyaD) [AQS05356.1]; CLBIJ_50410 (EpsH) [AQS07591.1]; CLBIJ_27680 (Suns_1) [AQS05335.1]; CLBIJ_46290 [AQS07179.1]; CLBIJ_49390 (Epsj_1) [AQS07489.1]; CLBIJ_11170 [AQS03702.1]; CLBIJ_45420 (IcaA) [AQS07092.1]; CLBIJ_45810 (Suns_2) [AQS07131.1]; CLBIJ_27760 (KfoC) [AQS05343.1]; CLBIJ_00850 (YkoT) [AQS02726.1]; CLBIJ_50600 [AQS07610.1]; CLBIJ_50620 (Epsj_3) [AQS07612.1]; CLBIJ_17600 [AQS04341.1]; CLBIJ_50670 (Epsj_4) [AQS07617.1]; CLBIJ_45110 [AQS07061.1]; CLBIJ_40190 [AQS06572.1]; CLBIJ_27660 [AQS05333.1]; CLBIJ_49410 (Epsj_2) [AQS07491.1]; CLBIJ_45920 (Suns_3) [AQS07142.1]; CLBIJ_50170 (Suns_4) [AQS07567.1]
GT4 (15): CLBIJ_45910 [AQS07141.1]; CLBIJ_11180 (Msha_2) [AQS03703.1]; CLBIJ_49350 (Gtf1_2) [AQS07485.1]; CLBIJ_49300 [AQS07480.1]; CLBIJ_50420 (Epsf_3) [AQS07592.1]; CLBIJ_10020 (TuaC) [AQS03587.1]; CLBIJ_50230 [AQS07573.1]; CLBIJ_11140 [AQS03699.1]; CLBIJ_04140 (KanE) [AQS03016.1]; CLBIJ_50690 (EpsD) [AQS07619.1]; CLBIJ_11120 [AQS03697.1]; CLBIJ_50400 (TagE) [AQS07590.1]; CLBIJ_04180 (Msha_1) [AQS03020.1]; CLBIJ_27650 (Gtf1_1) [AQS05332.1]; CLBIJ_50450 (PglA) [AQS07595.1]
GT5 (1): CLBIJ_52360 (GlgA) [AQS07772.1]
GT26 (1): CLBIJ_09990 (TagA) [AQS03584.1]
GT28 (2): CLBIJ_04320 (UgtP) [AQS03034.1]; CLBIJ_46240 (MurG) [AQS07174.1]
GT35 (3): CLBIJ_52350 (Glgp_2) [AQS07771.1]; CLBIJ_02960 (Malp_1) [AQS02917.1]; CLBIJ_08880 (Glgp_1) [AQS03475.1]
GT51 (1): CLBIJ_45360 (PbpF) [AQS07086.1]
GT84+GH189+GH94 (1): CLBIJ_50850 (ChbP) [AQS07635.1]
GT119 (4): CLBIJ_16960 (Ftsw_1) [AQS04277.1]; CLBIJ_35780 (Mrdb_2) [AQS06135.1]; CLBIJ_05340 (Mrdb_1) [AQS03127.1]; CLBIJ_51750 (Ftsw_2) [AQS07725.1]
GT121 (1): CLBIJ_10030 [AQS03588.1]
GT128 (1): CLBIJ_50430 [AQS07593.1]
GTnc (2): CLBIJ_11100 [AQS03695.1]; CLBIJ_10010 [AQS03586.1]
CE4 (10): CLBIJ_36820 (Pgda_7) [AQS06235.1]; CLBIJ_18310 (Pdaa_2) [AQS04409.1]; CLBIJ_30510 (Pgda_5) [AQS05618.1]; CLBIJ_10070 (Pdaa_1) [AQS03592.1]; CLBIJ_04000 (Pgda_1) [AQS03002.1]; CLBIJ_23180 (Pgda_4) [AQS04888.1]; CLBIJ_35070 (Pgda_6) [AQS06064.1]; CLBIJ_06680 (Pgda_2) [AQS03261.1]; CLBIJ_20430 (Pgda_3) [AQS04613.1]; CLBIJ_49730 (Pgda_8) [AQS07523.1]
CE9 (1): CLBIJ_48700 (NagA) [AQS07420.1]
CE12 (1): CLBIJ_41770 (RhgT) [AQS06730.1]
CBM5+CBM5+GH23 (1): CLBIJ_30130 (ChiA) [AQS05580.1]
CBM32+GH55 (1): CLBIJ_28350 [AQS05402.1]
CBM34+GH13 (1): CLBIJ_52340 (ApU) [AQS07770.1]
CBM48+GH13 (3): CLBIJ_44150 (PulA) [AQS06965.1]; CLBIJ_52370 (GlgB) [AQS07773.1]; CLBIJ_26410 (GlgX) [AQS05210.1]
CBM50 (1): CLBIJ_04230 [AQS03025.1]
CBM56+GH64 (1): CLBIJ_30080 [AQS05575.1]